Butanoate metabolism in Naumovozyma castellii
Subsystem of ecModel (Yeast-Species-GEMs, ec_Naumovozyma_castellii_GEM), a genome-scale metabolic model of Naumovozyma castellii. It holds 17 reactions and 8 genes.

1. 2-aceto-2-hydroxybutanoate synthase (arm) (arm_r_0016)
   2-oxobutanoate + H+ + pyruvate => pmet_r_0016  (mitochondrion)
   Genes: (ILV6 and NCAS0F01500) or NCAS0F01500

2. 2-aceto-2-hydroxybutanoate synthase (No1) (r_0016No1)
   pmet_r_0016 [mitochondrion] + 1.7253e-05 prot_G0VDA9 [cytoplasm] + 1.7253e-05 prot_G0VGL3 [cytoplasm] => (S)-2-acetyl-2-hydroxybutanoate [mitochondrion] + CO2 [mitochondrion]
   Genes: ILV6 and NCAS0F01500

3. 2-aceto-2-hydroxybutanoate synthase (No2) (r_0016No2)
   pmet_r_0016 [mitochondrion] + 1.7253e-05 prot_G0VGL3 [cytoplasm] => (S)-2-acetyl-2-hydroxybutanoate [mitochondrion] + CO2 [mitochondrion]
   Genes: NCAS0F01500

4. acetolactate synthase (arm) (arm_r_0097)
   H+ + 2 pyruvate => pmet_r_0097  (mitochondrion)
   Genes: (ILV6 and NCAS0F01500) or NCAS0F01500

5. acetolactate synthase (No1) (r_0097No1)
   3.4507e-05 prot_G0VDA9 [cytoplasm] + 3.4507e-05 prot_G0VGL3 [cytoplasm] + pmet_r_0097 [mitochondrion] => 2-acetyllactic acid [mitochondrion] + CO2 [mitochondrion]
   Genes: ILV6 and NCAS0F01500

6. acetolactate synthase (No2) (r_0097No2)
   3.4507e-05 prot_G0VGL3 [cytoplasm] + pmet_r_0097 [mitochondrion] => 2-acetyllactic acid [mitochondrion] + CO2 [mitochondrion]
   Genes: NCAS0F01500

7. (R,R)-butanediol dehydrogenase (r_0003), EC 1.1.1.4
   (R,R)-2,3-butanediol + NAD => (R)-acetoin + H+ + NADH  (cytoplasm)
   Genes: BDH1

8. (R,R)-butanediol dehydrogenase (reversible) (r_0003_REV), EC 1.1.1.4
   (R)-acetoin + H+ + NADH => (R,R)-2,3-butanediol + NAD  (cytoplasm)
   Genes: BDH1

9. 4-aminobutyrate transaminase (r_0068), EC 2.6.1.19
   2-oxoglutarate + gamma-aminobutyrate => L-glutamate + succinic semialdehyde  (cytoplasm)
   Genes: UGA1

10. glutamate decarboxylase (r_0469), EC 4.1.1.15
   H+ + L-glutamate => CO2 + gamma-aminobutyrate  (cytoplasm)
   Genes: GAD1

11. succinate-semialdehyde dehydrogenase (NADP) (No1) (r_1023No1)
   H2O + NADP(+) + succinic semialdehyde + 1.5783e-06 prot_G0VFE9 => 2 H+ + NADPH + succinate  (cytoplasm)
   Genes: UGA2

12. acetyl-CoA C-acetyltransferase (r_0103), EC 2.3.1.9
   2 acetyl-CoA => acetoacetyl-CoA + CoA  (cytoplasm)
   Genes: ERG10

13. acetyl-CoA C-acetyltransferase (reversible) (r_0103_REV), EC 2.3.1.9
   acetoacetyl-CoA + CoA => 2 acetyl-CoA  (cytoplasm)
   Genes: ERG10

14. hydroxymethylglutaryl CoA synthase (No1) (r_0559No1)
   acetoacetyl-CoA + acetyl-CoA + H2O + 0.0041646 prot_G0VBZ8 => 3-hydroxy-3-methylglutaryl-CoA + CoA + H+  (cytoplasm)
   Genes: ERG13

15. acetyl-CoA C-acetyltransferase (r_0104), EC 2.3.1.9
   2 acetyl-CoA => acetoacetyl-CoA + CoA  (mitochondrion)
   Genes: ERG10

16. acetyl-CoA C-acetyltransferase (reversible) (r_0104_REV), EC 2.3.1.9
   acetoacetyl-CoA + CoA => 2 acetyl-CoA  (mitochondrion)
   Genes: ERG10

17. hydroxymethylglutaryl CoA synthase (No1) (r_0560No1)
   acetoacetyl-CoA [mitochondrion] + acetyl-CoA [mitochondrion] + H2O [mitochondrion] + 0.0041646 prot_G0VBZ8 [cytoplasm] => 3-hydroxy-3-methylglutaryl-CoA [mitochondrion] + CoA [mitochondrion] + H+ [mitochondrion]
   Genes: ERG13